Secondary metabolism > phenolics > p-coumaroyl-CoA biosynthesis > p-coumarate:CoA ligase (4CL)
Lupinus albus, MapMan bin assignment (PLAZA 5.0)

Identifier: 9.2.1.3
Parent bin: Secondary metabolism > phenolics > p-coumaroyl-CoA biosynthesis

Genes assigned to this bin (4):
Lalb_Chr05g0211251 Lalb_Chr25g0278581 Lalb_Chr07g0180391 Lalb_Chr12g0199321
